Methionine biosynthesis in Caldichromatium japonicum No.7

Genome GCF_011290485.1 (Gammaproteobacteria); 8 of 10 orthologous groups present.

- ThrA, Homoserine dehydrogenase (COG0460; EC 1.1.1.3): GWK36_RS09340 (WP_166270912.1, 438 aa)
- MetA, Homoserine O-succinyltransferase (COG1897; EC 2.3.1.46): GWK36_RS02540 (WP_166269819.1, 358 aa)
- MetC, Cystathionine gamma-synthase (COG0626; EC 2.5.1.48): GWK36_RS01360 (WP_246237877.1, 410 aa)
- MET17, O-acetylhomoserine sulfhydrylase (COG2873; EC 2.5.1.49): GWK36_RS06885 (WP_166270516.1, 427 aa)
- MetE, Methionine synthase II (cobalamin-independent) (COG0620; EC 2.1.1.14): GWK36_RS04885 (WP_166270193.1, 763 aa)
- MetH1, Methionine synthase I (cobalamin-dependent), methyltransferase domain (COG0646; EC 2.1.1.13): GWK36_RS06700 (WP_166270487.1, 1251 aa)
- MetH2, Methionine synthase I, cobalamin-binding domain (COG1410; EC 2.1.1.13): GWK36_RS06700 (WP_166270487.1, 1251 aa)
- MetK, S-adenosylmethionine synthetase (COG0192; EC 2.5.1.6): GWK36_RS07545 (WP_166270623.1, 396 aa)
Not found in this genome: MET2 (COG2021), MetK2 (COG1812)
